Organism: Xanthomarina spongicola. Proteins placed by automatic annotation (unreviewed entries).

Other members. Genes: efp (LX78_01295, A0A316DPP6)

Pathway: polypeptide chain elongation (protein biosynthesis) in Xanthomarina spongicola.
